Organism: Crotalus adamanteus. Proteins placed by automatic annotation (unreviewed entries).

Sub-pathway: CTP from cytidine
Step 1 of 3: uridine/cytidine kinase (EC 2.7.1.48). Genes: J3S9V6
  uridine + ATP = UMP + ADP + H(+) [RHEA:16825]
  cytidine + ATP = CMP + ADP + H(+) [RHEA:24674]

Pathway: CTP biosynthesis via salvage pathway (pyrimidine metabolism) in Crotalus adamanteus.
